Other types of O-glycan biosynthesis - Rhinopithecus roxellana (golden snub-nosed monkey)
KEGG pathway rro00514
Organism: Rhinopithecus roxellana (golden snub-nosed monkey) (Eukaryotes > Animals > Mammals > Primates)
Genes are placed on KEGG's reference pathway by orthology. The organism may not use every step.
Class: Metabolism > Glycan biosynthesis and metabolism

O-linked glycosylation is the attachment of monosaccharides to the hydroxyl groups of amino acids, mostly serine and threonine, and is found in eukaryotes, archaea and bacteria. O-glycans exhibit diverse types of modifications where the innermost monosaccharide is N-acetylgalactosamine (map00512), mannose in mammals (map00515), and others (this map) including N-acetylglucosamine, fucose, glucose, galactose, mannose in yeast and arabinose in plants.

Reactions
* UDP-alpha-D-galactose + Procollagen 5-hydroxy-L-lysine <=> UDP + 5-(D-Galactosyloxy)-L-lysine-procollagen (R03380, EC 2.4.1.50). Catalysed by collagen beta-1,O-galactosyltransferase: COLGALT1 (104660965), COLGALT2 (104666808); lysyl hydroxylase/galactosyltransferase/glucosyltransferase: PLOD3 (104681188).
* UDP-glucose + 5-(D-Galactosyloxy)-L-lysine-procollagen <=> UDP + 1,2-D-Glucosyl-5-D-(galactosyloxy)-L-lysine-procollagen (R04491, EC 2.4.1.66). Catalysed by lysyl hydroxylase/galactosyltransferase/glucosyltransferase: PLOD3.
* UDP-N-acetyl-D-galactosamine + [Protein]-L-serine <=> UDP + Tn antigen (R05907, EC 2.4.1.41). Catalysed by polypeptide N-acetylgalactosaminyltransferase: GALNT12 (104657767), GALNT5 (104658907), GALNT8 (104658991), GALNT16 (104659638), GALNT14 (104659928), GALNT10 (104660249), GALNT1 (104661889), GALNT7 (104662863), GALNTL6 (104662868), GALNT18 (104663457), GALNT3 (104663913), GALNT13 (104664495), GALNT6 (104670660), GALNT2 (104670699), GALNT17 (104672939), GALNT15 (104673190), GALNTL5 (104678714), GALNT11 (104678715).
* UDP-D-galactose + Tn antigen <=> UDP + Thomsen-Friedenreich antigen (R05908, EC 2.4.1.122). Catalysed by glycoprotein-N-acetylgalactosamine 3-beta-galactosyltransferase: C1GALT1 (104668754); C1GALT1-specific chaperone 1: C1GALT1C1 (104655320), C1GALT1C1L (104677528).
* Dolichyl phosphate D-mannose + [Protein]-L-serine <=> Dolichyl phosphate + G13027 (R07620, EC 2.4.1.109). Catalysed by dolichyl-phosphate-mannose-protein mannosyltransferase: POMT1 (104669759), POMT2 (104677614).
* UDP-D-xylose + G13051 <=> UDP + G03532 (R09290, EC 2.4.2.42). Catalysed by UDP-D-xylose:beta-D-glucoside alpha-1,3-D-xylosyltransferase: GXYLT1 (104672381), GXYLT2 (104680147).
* GDP-L-fucose + [Protein]-L-serine <=> GDP + G13052 (R09295, EC 2.4.1.221). Catalysed by peptide-O-fucosyltransferase: POFUT1 (104653708), POFUT2 (104667612).
* UDP-N-acetyl-D-glucosamine + G13052 <=> UDP + G13053 (R09296, EC 2.4.1.222). Catalysed by fringe: RFNG (104654981), 104664990, MFNG (104682508).
* CMP-N-acetylneuraminate + G13054 <=> CMP + G05914 (R09297, EC 2.4.3.6). Catalysed by N-acetyllactosaminide alpha-2,3-sialyltransferase (sialyltransferase 6): ST3GAL3 (104669039).
* CMP-N-acetylneuraminate + G13054 <=> CMP + G10982 (R09298, EC 2.4.3.1). Catalysed by beta-galactoside alpha-2,6-sialyltransferase (sialyltransferase 1): ST6GAL1 (104682948); beta-galactoside alpha-2,6-sialyltransferase (sialyltransferase 2): ST6GAL2 (104660586).
* UDP-D-galactose + G13053 <=> UDP + G13054 (R09299, EC 2.4.1.-). Catalysed by beta-1,4-galactosyltransferase 1: B4GALT1 (104674271); beta-1,4-galactosyltransferase 2: B4GALT2 (104669045); beta-1,4-galactosyltransferase 3: B4GALT3 (104665338).
* UDP-N-acetyl-D-glucosamine + [Protein]-L-serine <=> UDP + G12573 (R09304, EC 2.4.1.255). Catalysed by protein O-GlcNAc transferase: OGT (104664903); EGF domain-specific O-GlcNAc transferase: EOGT (104677919).
* UDP-D-glucose + [Protein]-L-serine <=> UDP + G13051 (R09315, EC 2.4.1.376). Catalysed by EGF-domain serine glucosyl/xylosyltransferase: POGLUT1 (104657614).
* UDP-D-glucose + G13052 <=> UDP + G10981 (R09316, EC 2.4.1.-). Catalysed by UDP-glucose:O-linked fucose beta-1,3-glucosyltransferase: B3GLCT (104665323).
* UDP-D-xylose + G03532 <=> UDP + G10913 (R12637, EC 2.4.2.62). Catalysed by xylosyl alpha-1,3-xylosyltransferase: XXYLT1 (104657013).

Other genes on the map
* POFUT3 (104669246): alpha-(1,3)-fucosyltransferase 10 isoform X1 [K09669; EC 2.4.1.221]
* POFUT4 (104669971): alpha-(1,3)-fucosyltransferase 11 isoform X1 [K11257; EC 2.4.1.221]
